One subsystem of Gut microbiome atlas model msp_0665, a genome-scale metabolic model of Clostridiales Family XIII bacterium CIM:MAG 1057 (metagenomic species pangenome msp_0665): 136 reactions.
The model file names no subsystems; reactions are grouped by the subsystem or pathway that their identifiers have in BiGG, VMH, KEGG or MetaCyc, so a group may be only a fragment of its pathway.

1. t_Cl
   Cl- [boundary] ⇌ Cl- [cytosol]

2. t_Sulfate
   Sulfate [boundary] ⇌ Sulfate [cytosol]

3. t_Cu2+
   Cu2+ [boundary] ⇌ Cu2+ [cytosol]

4. t_Mg
   Mg [boundary] ⇌ Mg [cytosol]

5. t_Ca2+
   Ca2+ [boundary] ⇌ Ca2+ [cytosol]

6. t_NH3
   NH3 [boundary] ⇌ NH3 [cytosol]

7. t_H2O
   H2O [boundary] ⇌ H2O [cytosol]

8. t_Biomass
   Biomass [boundary] ⇌ Biomass [cytosol]

9. t_Butyrate
   Butyrate [boundary] ⇌ Butyrate [cytosol]

10. t_D-Lactate
   D-Lactate [boundary] ⇌ D-Lactate [cytosol]

11. t_Formate
   Formate [boundary] ⇌ Formate [cytosol]

12. t_H2
   H2 [boundary] ⇌ H2 [cytosol]

13. t_Nitrite
   Nitrite [boundary] ⇌ Nitrite [cytosol]

14. t_Phosphate
   Phosphate [boundary] ⇌ Phosphate [cytosol]

15. t_Propionate
   Propionate [boundary] ⇌ Propionate [cytosol]

16. t_O2
   O2 [boundary] ⇌ O2 [cytosol]

17. t_D-Glucose
   D-Glucose [boundary] ⇌ D-Glucose [cytosol]

18. t_CO2
   CO2 [boundary] ⇌ CO2 [cytosol]

19. t_Acetate
   Acetate [boundary] ⇌ Acetate [cytosol]

20. t_Succinate
   Succinate [boundary] ⇌ Succinate [cytosol]

21. t_(S,S)-2,3-Butanediol
   (S,S)-2,3-Butanediol [boundary] ⇌ (S,S)-2,3-Butanediol [cytosol]

22. t_BDOH
   BDOH [boundary] ⇌ BDOH [cytosol]

23. t_H2S
   H2S [boundary] ⇌ H2S [cytosol]

24. t_Fe2
   Fe2+ [boundary] ⇌ Fe2+ [cytosol]

25. t_fe3
   fe3 [boundary] ⇌ fe3 [cytosol]

26. t_Acetaldehyde
   Acetaldehyde [boundary] ⇌ Acetaldehyde [cytosol]

27. t_Adenosine
   Adenosine [boundary] ⇌ Adenosine [cytosol]

28. t_AMP
   AMP [boundary] ⇌ AMP [cytosol]

29. t_BIOT
   BIOT [boundary] ⇌ BIOT [cytosol]

30. t_Choline
   Choline [boundary] ⇌ Choline [cytosol]

31. t_Cytidine
   Cytidine [boundary] ⇌ Cytidine [cytosol]

32. t_Cytosine
   Cytosine [boundary] ⇌ Cytosine [cytosol]

33. t_DAlanine
   D-Alanine [boundary] ⇌ D-Alanine [cytosol]

34. t_Deoxyadenosine
   Deoxyadenosine [boundary] ⇌ Deoxyadenosine [cytosol]

35. t_Deoxyguanosine
   Deoxyguanosine [boundary] ⇌ Deoxyguanosine [cytosol]

36. t_Deoxyinosine
   Deoxyinosine [boundary] ⇌ Deoxyinosine [cytosol]

37. t_Deoxyuridine
   Deoxyuridine [boundary] ⇌ Deoxyuridine [cytosol]

38. t_DRibose
   D-Ribose [boundary] ⇌ D-Ribose [cytosol]

39. t_Glycerol
   Glycerol [boundary] ⇌ Glycerol [cytosol]

40. t_GSH
   GSH [boundary] ⇌ GSH [cytosol]

41. t_Guanine
   Guanine [boundary] ⇌ Guanine [cytosol]

42. t_H2S2O3
   H2S2O3 [boundary] ⇌ H2S2O3 [cytosol]

43. t_Heme
   Heme [boundary] ⇌ Heme [cytosol]

44. t_Homocysteine
   Homocysteine [boundary] ⇌ Homocysteine [cytosol]

45. t_HYXN
   HYXN [boundary] ⇌ HYXN [cytosol]

46. t_Inosine
   Inosine [boundary] ⇌ Inosine [cytosol]

47. t_LAlanine
   L-Alanine [boundary] ⇌ L-Alanine [cytosol]

48. t_LArginine
   L-Arginine [boundary] ⇌ L-Arginine [cytosol]

49. t_LAsparagine
   L-Asparagine [boundary] ⇌ L-Asparagine [cytosol]

50. t_LAspartate
   L-Aspartate [boundary] ⇌ L-Aspartate [cytosol]

51. t_LCysteine
   L-Cysteine [boundary] ⇌ L-Cysteine [cytosol]

52. t_LGlutamate
   L-Glutamate [boundary] ⇌ L-Glutamate [cytosol]

53. t_LGlutamine
   L-Glutamine [boundary] ⇌ L-Glutamine [cytosol]

54. t_LHistidine
   L-Histidine [boundary] ⇌ L-Histidine [cytosol]

55. t_LInositol
   L-Inositol [boundary] ⇌ L-Inositol [cytosol]

56. t_LIsoleucine
   L-Isoleucine [boundary] ⇌ L-Isoleucine [cytosol]

57. t_LLeucine
   L-Leucine [boundary] ⇌ L-Leucine [cytosol]

58. t_LLysine
   L-Lysine [boundary] ⇌ L-Lysine [cytosol]

59. t_LMethionine
   L-Methionine [boundary] ⇌ L-Methionine [cytosol]

60. t_LPhenylalanine
   L-Phenylalanine [boundary] ⇌ L-Phenylalanine [cytosol]

61. t_LThreonine
   L-Threonine [boundary] ⇌ L-Threonine [cytosol]

62. t_LTryptophan
   L-Tryptophan [boundary] ⇌ L-Tryptophan [cytosol]

63. t_LTyrosine
   L-Tyrosine [boundary] ⇌ L-Tyrosine [cytosol]

64. t_LValine
   L-Valine [boundary] ⇌ L-Valine [cytosol]

65. t_Maltose
   Maltose [boundary] ⇌ Maltose [cytosol]

66. t_Niacin
   Niacin [boundary] ⇌ Niacin [cytosol]

67. t_Ornithine
   Ornithine [boundary] ⇌ Ornithine [cytosol]

68. t_PPi
   PPi [boundary] ⇌ PPi [cytosol]

69. t_Pyridoxol
   Pyridoxol [boundary] ⇌ Pyridoxol [cytosol]

70. t_XAN
   XAN [boundary] ⇌ XAN [cytosol]

71. t_5Deoxyadenosine
   5'-Deoxyadenosine [boundary] ⇌ 5'-Deoxyadenosine [cytosol]

72. t_Acetoacetate
   Acetoacetate [boundary] ⇌ Acetoacetate [cytosol]

73. t_Citrate
   Citrate [boundary] ⇌ Citrate [cytosol]

74. t_CysGly
   Cys-Gly [boundary] ⇌ Cys-Gly [cytosol]

75. t_Glycine
   Glycine [boundary] ⇌ Glycine [cytosol]

76. t_Glycolaldehyde
   Glycolaldehyde [boundary] ⇌ Glycolaldehyde [cytosol]

77. t_LProline
   L-Proline [boundary] ⇌ L-Proline [cytosol]

78. t_Methanol
   Methanol [boundary] ⇌ Methanol [cytosol]

79. t_NAcetylDglucosamine
   N-Acetyl-D-glucosamine [boundary] ⇌ N-Acetyl-D-glucosamine [cytosol]

80. t_Putrescine
   Putrescine [boundary] ⇌ Putrescine [cytosol]

81. t_Pyridoxal
   Pyridoxal [boundary] ⇌ Pyridoxal [cytosol]

82. t_Riboflavin
   Riboflavin [boundary] ⇌ Riboflavin [cytosol]

83. t_Spermidine
   Spermidine [boundary] ⇌ Spermidine [cytosol]

84. t_Sucrose
   Sucrose [boundary] ⇌ Sucrose [cytosol]

85. t_Taurine
   Taurine [boundary] ⇌ Taurine [cytosol]

86. t_Thiamin
   Thiamin [boundary] ⇌ Thiamin [cytosol]

87. t_Thymidine
   Thymidine [boundary] ⇌ Thymidine [cytosol]

88. t_Thyminose
   Thyminose [boundary] ⇌ Thyminose [cytosol]

89. t_Uracil
   Uracil [boundary] ⇌ Uracil [cytosol]

90. t_Uridine
   Uridine [boundary] ⇌ Uridine [cytosol]

91. t_Mn2+
   Mn2+ [boundary] ⇌ Mn2+ [cytosol]

92. t_Formaldehyde
   Formaldehyde [boundary] ⇌ Formaldehyde [cytosol]

93. t_Fumarate
   Fumarate [boundary] ⇌ Fumarate [cytosol]

94. t_Adenine
   Adenine [boundary] ⇌ Adenine [cytosol]

95. t_Nicotinamide
   Nicotinamide [boundary] ⇌ Nicotinamide [cytosol]

96. t_Co2+
   Co2+ [boundary] ⇌ Co2+ [cytosol]

97. t_D-Glutamate
   D-Glutamate [boundary] ⇌ D-Glutamate [cytosol]

98. t_Chorismate
   Chorismate [boundary] ⇌ Chorismate [cytosol]

99. t_Folate
   Folate [boundary] ⇌ Folate [cytosol]

100. t_Siroheme
   Siroheme [boundary] ⇌ Siroheme [cytosol]

101. t_Menaquinone 7
   Menaquinone 7 [boundary] ⇌ Menaquinone 7 [cytosol]

102. NADH dehydrogenase (menaquinone-7 & 4 protons), EC 1.6.5.3
   NADH [cytosol] + 5 H+ [cytosol] + Menaquinone 7 [cytosol] → NAD [cytosol] + mql7 [cytosol] + 4 H+ [extracellularC]

103. NADH dehydrogenase (Menaquinone 7 & 2 protons)
   NADH [cytosol] + 3 H+ [cytosol] + Menaquinone 7 [cytosol] → NAD [cytosol] + mql7 [cytosol] + 2 H+ [extracellularC]

104. t_2-Demethylmenaquinone 8
   2-Demethylmenaquinone 8 [boundary] ⇌ 2-Demethylmenaquinone 8 [cytosol]

105. NADH dehydrogenase (demethylmenaquinone-8 & 3 protons) (periplasm), EC 1.6.5.3
   NADH [cytosol] + 2-Demethylmenaquinone 8 [cytosol] + H+ [extracellularC] → NAD [cytosol] + 2-Demethylmenaquinol 8 [cytosol]

106. NADH dehydrogenase (demethylmenaquinone-8 & 2.8 protons), EC 1.6.5.3
   NADH [cytosol] + 3.8 H+ [cytosol] + 2-Demethylmenaquinone 8 [cytosol] → NAD [cytosol] + 2-Demethylmenaquinol 8 [cytosol] + 2.8 H+ [extracellularC]

107. t_Menaquinone 8
   Menaquinone 8 [boundary] ⇌ Menaquinone 8 [cytosol]

108. NADH dehydrogenase (menaquinone-8 & 3 protons) (periplasm), EC 1.6.5.3
   NADH [cytosol] + 4 H+ [cytosol] + Menaquinone 8 [cytosol] → NAD [cytosol] + Menaquinol 8 [cytosol] + 3 H+ [extracellularC]

109. NADH dehydrogenase (menaquinone-8 & 2 protons), EC 1.6.5.3
   NADH [cytosol] + 3 H+ [cytosol] + Menaquinone 8 [cytosol] → NAD [cytosol] + Menaquinol 8 [cytosol] + 2 H+ [extracellularC]

110. t_Ubiquinone-8
   Ubiquinone-8 [boundary] ⇌ Ubiquinone-8 [cytosol]

111. t_2-Oxobutyrate
   2-Oxobutyrate [boundary] ⇌ 2-Oxobutyrate [cytosol]

112. t_3MOP
   3MOP [boundary] ⇌ 3MOP [cytosol]

113. t_Neu5Ac
   Neu5Ac [boundary] ⇌ Neu5Ac [cytosol]

114. t_Glycerol-3-phosphate
   Glycerol-3-phosphate [boundary] ⇌ Glycerol-3-phosphate [cytosol]

115. t_H+
   H+ [boundary] ⇌ H+ [cytosol]

116. t_indol
   indol [boundary] ⇌ indol [cytosol]

117. t_Nicotinamide ribonucleotide
   Nicotinamide ribonucleotide [boundary] ⇌ Nicotinamide ribonucleotide [cytosol]

118. t_PAN
   PAN [boundary] ⇌ PAN [cytosol]

119. t_Pyridoxal phosphate
   Pyridoxal phosphate [boundary] ⇌ Pyridoxal phosphate [cytosol]

120. t_Zn2+
   Zn2+ [boundary] ⇌ Zn2+ [cytosol]

121. t_1,2-Diacyl-sn-glycerol dioctadecanoyl
   1,2-Diacyl-sn-glycerol dioctadecanoyl [boundary] ⇌ 1,2-Diacyl-sn-glycerol dioctadecanoyl [cytosol]

122. t_meso-2,6-Diaminopimelate
   meso-2,6-Diaminopimelate [boundary] ⇌ meso-2,6-Diaminopimelate [cytosol]

123. t_L-Serine
   L-Serine [boundary] ⇌ L-Serine [cytosol]

124. t_D-Fructose
   D-Fructose [boundary] ⇌ D-Fructose [cytosol]

125. t_Oxalate
   Oxalate [boundary] ⇌ Oxalate [cytosol]

126. t_Starch
   Starch [boundary] ⇌ Starch [cytosol]

127. t_octanoate
   octanoate [boundary] ⇌ octanoate [cytosol]

128. t_Amylose
   Amylose [boundary] ⇌ Amylose [cytosol]

129. t_Isovaleric_acid
   Isovaleric acid [boundary] ⇌ Isovaleric acid [cytosol]

130. t_H2O2
   H2O2 [boundary] ⇌ H2O2 [cytosol]

131. NADH dehydrogenase (ubiquinone-8 & 3 protons) (periplasm), EC 1.6.5.3
   NADH [cytosol] + 4 H+ [cytosol] + Ubiquinone-8 [cytosol] → NAD [cytosol] + Ubiquinol-8 [cytosol] + 3 H+ [extracellularC]

132. NADH:ubiquinone oxidoreductase, EC 1.6.5.3, 1.6.99.3
   QH2 [cytosol] → Q [cytosol] + 2 H+ [extracellularC]

133. NADH dehydrogenase (ubiquinone-8 & 4 protons), EC 1.6.5.3
   NADH [cytosol] + 5 H+ [cytosol] + Ubiquinone-8 [cytosol] → NAD [cytosol] + Ubiquinol-8 [cytosol] + 4 H+ [extracellularC]

134. NADH dehydrogenase (methylmenaquinone-7 & 4 protons), EC 1.6.5.3
   NADH [cytosol] + 5 H+ [cytosol] + methylmenaquinone 7 [cytosol] → NAD [cytosol] + methymenaquinol 7 [cytosol] + 4 H+ [extracellularC]

135. NADH dehydrogenase (ubiquinone-8 & 3.5 protons), EC 1.6.5.3
   NADH [cytosol] + 4.5 H+ [cytosol] + Ubiquinone-8 [cytosol] → NAD [cytosol] + Ubiquinol-8 [cytosol] + 3.5 H+ [extracellularC]

136. t_Sulfite
   Sulfite [boundary] ⇌ Sulfite [cytosol]

Subsystem: Transport